Organism: Leptospirillum ferriphilum ML-04, genome GCF_000299235.1 (Other_Bacteria); 8 of 12 orthologous groups of one pathway present.

- AtpA, FoF1-type ATP synthase, alpha subunit (COG0056; EC 7.1.2.2): LFML04_RS00380 (WP_014959860.1, 507 aa)
  ATP + H2O + 4 H(+)(in) = ADP + phosphate + 5 H(+)(out)
- AtpD, FoF1-type ATP synthase, beta subunit (COG0055; EC 7.1.2.2): LFML04_RS00390 (WP_014959862.1, 463 aa)
  ATP + H2O + 4 H(+)(in) = ADP + phosphate + 5 H(+)(out)
- AtpG, FoF1-type ATP synthase, gamma subunit (COG0224; EC 7.1.2.2): LFML04_RS00385 (WP_014959861.1, 291 aa)
  ATP + H2O + 4 H(+)(in) = ADP + phosphate + 5 H(+)(out)
- AtpH, FoF1-type ATP synthase, delta subunit (COG0712; EC 7.1.2.2): LFML04_RS12360 (WP_014959859.1, 189 aa)
  ATP + H2O + 4 H(+)(in) = ADP + phosphate + 5 H(+)(out)
- AtpC, FoF1-type ATP synthase, epsilon subunit (COG0355; EC 7.1.2.2): LFML04_RS00395 (WP_014959863.1, 143 aa)
  ATP + H2O + 4 H(+)(in) = ADP + phosphate + 5 H(+)(out)
- AtpB, FoF1-type ATP synthase, membrane subunit a (COG0356; EC 7.1.2.2): LFML04_RS00360 (WP_041772023.1, 245 aa)
  ATP + H2O + 4 H(+)(in) = ADP + phosphate + 5 H(+)(out)
- AtpF, FoF1-type ATP synthase, membrane subunit b or b' (COG0711; EC 7.1.2.2): LFML04_RS00370 (WP_014959858.1, 175 aa)
  ATP + H2O + 4 H(+)(in) = ADP + phosphate + 5 H(+)(out)
- AtpE, FoF1-type ATP synthase, membrane subunit c/Archaeal/vacuolar-type H+-ATPase, subunit K (COG0636; EC 7.1.2.2): LFML04_RS00365 (WP_014959857.1, 76 aa)
  ATP + H2O + 4 H(+)(in) = ADP + phosphate + 5 H(+)(out)
Not found in this genome: AtpI (COG3312), AtpZ (COG5336), Atp1 (COG5756), AtpR (COG5757)

Pathway or system: FoF1-type ATP synthase.
